Protein homeostasis > ubiquitin-proteasome system > N-degron pathways > Pro/N-degron pathway
Panicum hallii, MapMan bin assignment (PLAZA 5.0)

Identifier: 19.2.1.3
Parent bin: Protein homeostasis > ubiquitin-proteasome system > N-degron pathways
Child terms with annotated genes: Protein homeostasis > ubiquitin-proteasome system > N-degron pathways > Pro/N-degron pathway > GID ubiquitination complex (13)

Protein homeostasis > ubiquitin-proteasome system > N-degron pathways > Pro/N-degron pathway > GID ubiquitination complex (13):
Pahal.9G604500, Pahal.8G242800, Pahal.5G495350, Pahal.6G023100, Pahal.3G130000, Pahal.9G233700, Pahal.1G267200, Pahal.J043100, Pahal.5G471000, Pahal.3G496200, Pahal.9G540600, Pahal.4G098600, Pahal.9G202900
